Zpz_sc02943.1.g00100.1.am.mk targets (part 1 of 6)
Zoysia pacifica, PlantRegMap

Genes with the motif in their promoter (5154):
Zpz_sc00421.1.g00160.1.am.mk, Zpz_sc00136.1.g00160.1.am.mk, Zpz_sc00565.1.g00340.1.am.mk, Zpz_sc00105.1.g00270.1.am.mk, Zpz_sc00008.1.g00520.1.am.mk, Zpz_sc00363.1.g00390.1.sm.mk, Zpz_sc03382.1.g00040.1.am.mk, Zpz_sc03505.1.g00020.1.am.mk, Zpz_sc01838.1.g00060.1.am.mkhc, Zpz_sc00269.1.g00350.1.sm.mk, Zpz_sc00479.1.g00170.1.sm.mk, Zpz_sc01256.1.g00070.1.sm.mkhc, Zpz_sc04514.1.g00020.1.am.mk, Zpz_sc03071.1.g00050.1.am.mk, Zpz_sc00174.1.g00590.1.am.mkhc, Zpz_sc03747.1.g00020.1.am.mk, Zpz_sc00077.1.g00670.1.sm.mkhc, Zpz_sc02038.1.g00030.1.sm.mk, Zpz_sc00516.1.g00010.1.am.mk, Zpz_sc00083.1.g00370.1.am.mk, Zpz_sc04497.1.g00020.1.sm.mkhc, Zpz_sc01211.1.g00020.1.am.mk, Zpz_sc00364.1.g00150.1.sm.mk, Zpz_sc00521.1.g00330.1.sm.mkhc, Zpz_sc01006.1.g00020.1.am.mk,
Zpz_sc02539.1.g00090.1.am.mk, Zpz_sc00108.1.g00260.1.sm.mk, Zpz_sc00202.1.g00090.1.sm.mk, Zpz_sc00165.1.g00670.1.am.mk, Zpz_sc00246.1.g00420.1.sm.mk, Zpz_sc03174.1.g00010.1.sm.mk, Zpz_sc00912.1.g00080.1.am.mkhc, Zpz_sc02092.1.g00150.1.am.mk, Zpz_sc01808.1.g00110.1.sm.mkhc, Zpz_sc01833.1.g00020.1.sm.mkhc, Zpz_sc01401.1.g00130.1.sm.mkhc, Zpz_sc00258.1.g00240.1.sm.mkhc, Zpz_sc00103.1.g00170.1.am.mk, Zpz_sc00227.1.g00130.1.sm.mk, Zpz_sc00501.1.g00140.1.sm.mkhc, Zpz_sc01373.1.g00070.1.am.mk, Zpz_sc01175.1.g00070.1.sm.mkhc, Zpz_sc00645.1.g00140.1.am.mk, Zpz_sc00120.1.g00400.1.sm.mk, Zpz_sc00029.1.g00750.1.sm.mkhc, Zpz_sc00371.1.g00170.1.sm.mkhc, Zpz_sc03007.1.g00020.1.sm.mkhc, Zpz_sc02932.1.g00130.1.am.mk, Zpz_sc00721.1.g00300.1.sm.mk, Zpz_sc00587.1.g00200.1.am.mk,
Zpz_sc00035.1.g00350.1.am.mk, Zpz_sc00084.1.g00320.1.sm.mk, Zpz_sc02119.1.g00020.1.sm.mkhc, Zpz_sc02834.1.g00080.1.am.mkhc, Zpz_sc00012.1.g00040.1.am.mk, Zpz_sc02585.1.g00030.1.sm.mk, Zpz_sc02042.1.g00020.1.am.mk, Zpz_sc00021.1.g00640.1.sm.mk, Zpz_sc00350.1.g00030.1.am.mk, Zpz_sc01649.1.g00090.1.am.mk, Zpz_sc04012.1.g00050.1.sm.mkhc, Zpz_sc00576.1.g00170.1.sm.mk, Zpz_sc00560.1.g00310.1.am.mk, Zpz_sc00395.1.g00360.1.am.mk, Zpz_sc03559.1.g00020.1.am.mk, Zpz_sc00120.1.g00300.1.am.mk, Zpz_sc02427.1.g00040.1.sm.mk, Zpz_sc00884.1.g00020.1.sm.mk, Zpz_sc00798.1.g00280.1.sm.mk, Zpz_sc00570.1.g00070.1.sm.mk, Zpz_sc01598.1.g00050.1.am.mk, Zpz_sc02712.1.g00040.1.am.mk, Zpz_sc02487.1.g00050.1.am.mk, Zpz_sc03865.1.g00050.1.sm.mk, Zpz_sc03866.1.g00010.1.am.mk,
Zpz_sc00917.1.g00220.1.am.mk, Zpz_sc02952.1.g00080.1.am.mk, Zpz_sc00378.1.g00100.1.am.mk, Zpz_sc01274.1.g00090.1.am.mk, Zpz_sc04363.1.g00040.1.am.mk, Zpz_sc00323.1.g00020.1.sm.mk, Zpz_sc07100.1.g00010.1.am.mk, Zpz_sc02156.1.g00100.1.am.mk, Zpz_sc00043.1.g00490.1.am.mk, Zpz_sc02079.1.g00040.1.am.mk, Zpz_sc00250.1.g00010.1.am.mk, Zpz_sc00661.1.g00040.1.am.mk, Zpz_sc00172.1.g00080.1.am.mk, Zpz_sc00716.1.g00140.1.am.mk, Zpz_sc00476.1.g00020.1.am.mk, Zpz_sc05724.1.g00010.1.am.mk, Zpz_sc04074.1.g00030.1.am.mk, Zpz_sc00897.1.g00220.1.sm.mk, Zpz_sc00058.1.g00860.1.am.mk, Zpz_sc00036.1.g00950.1.am.mk, Zpz_sc03136.1.g00110.1.sm.mkhc, Zpz_sc00015.1.g01010.1.am.mk, Zpz_sc00346.1.g00500.1.am.mk, Zpz_sc01188.1.g00070.1.sm.mk, Zpz_sc01147.1.g00210.1.sm.mkhc,
Zpz_sc01560.1.g00010.1.sm.mkhc, Zpz_sc02247.1.g00010.1.am.mk, Zpz_sc01577.1.g00160.1.am.mk, Zpz_sc00367.1.g00130.1.sm.mkhc, Zpz_sc02522.1.g00040.1.sm.mkhc, Zpz_sc00422.1.g00090.1.sm.mkhc, Zpz_sc00281.1.g00250.1.am.mk, Zpz_sc00468.1.g00240.1.am.mk, Zpz_sc00008.1.g00750.1.sm.mkhc, Zpz_sc01251.1.g00060.1.am.mk, Zpz_sc00333.1.g00060.1.am.mk, Zpz_sc00054.1.g00240.1.sm.mk, Zpz_sc01888.1.g00120.1.am.mk, Zpz_sc00036.1.g01070.1.sm.mk, Zpz_sc05340.1.g00020.1.sm.mkhc, Zpz_sc05115.1.g00010.1.sm.mk, Zpz_sc00309.1.g00190.1.am.mk, Zpz_sc00310.1.g00080.1.sm.mk, Zpz_sc02958.1.g00100.1.am.mk, Zpz_sc00077.1.g00420.1.am.mk, Zpz_sc00292.1.g00350.1.sm.mk, Zpz_sc02008.1.g00010.1.am.mk, Zpz_sc00158.1.g00490.1.sm.mkhc, Zpz_sc05500.1.g00020.1.sm.mkhc, Zpz_sc03077.1.g00020.1.am.mk,
Zpz_sc01083.1.g00160.1.sm.mk, Zpz_sc00142.1.g00050.1.am.mkhc, Zpz_sc01956.1.g00030.1.am.mk, Zpz_sc00019.1.g00040.1.am.mk, Zpz_sc00693.1.g00080.1.sm.mkhc, Zpz_sc02150.1.g00060.1.am.mk, Zpz_sc03201.1.g00010.1.sm.mk, Zpz_sc02414.1.g00180.1.sm.mkhc, Zpz_sc00316.1.g00350.1.am.mk, Zpz_sc00145.1.g00310.1.am.mk, Zpz_sc00007.1.g00420.1.sm.mkhc, Zpz_sc02777.1.g00030.1.am.mk, Zpz_sc00389.1.g00300.1.am.mk, Zpz_sc00121.1.g00110.1.am.mk, Zpz_sc03314.1.g00060.1.sm.mk, Zpz_sc01119.1.g00030.1.sm.mkhc, Zpz_sc02045.1.g00160.1.sm.mkhc, Zpz_sc00509.1.g00040.1.sm.mk, Zpz_sc00495.1.g00450.1.sm.mkhc, Zpz_sc01524.1.g00120.1.am.mk, Zpz_sc00756.1.g00020.1.am.mk, Zpz_sc00110.1.g00550.1.sm.mkhc, Zpz_sc02375.1.g00070.1.am.mk, Zpz_sc03475.1.g00080.1.sm.mkhc, Zpz_sc04305.1.g00020.1.sm.mk,
Zpz_sc01893.1.g00030.1.am.mk, Zpz_sc01414.1.g00030.1.sm.mkhc, Zpz_sc02312.1.g00070.1.am.mk, Zpz_sc02891.1.g00020.1.sm.mkhc, Zpz_sc02035.1.g00020.1.am.mk, Zpz_sc00532.1.g00180.1.sm.mkhc, Zpz_sc06944.1.g00010.1.am.mk, Zpz_sc06532.1.g00010.1.am.mk, Zpz_sc03044.1.g00060.1.sm.mk, Zpz_sc01499.1.g00040.1.am.mk, Zpz_sc01354.1.g00130.1.sm.mk, Zpz_sc00927.1.g00140.1.am.mk, Zpz_sc00105.1.g00250.1.am.mk, Zpz_sc00725.1.g00160.1.sm.mk, Zpz_sc02315.1.g00010.1.am.mk, Zpz_sc00565.1.g00230.1.am.mk, Zpz_sc00522.1.g00060.1.am.mk, Zpz_sc03267.1.g00010.1.am.mk, Zpz_sc01631.1.g00010.1.am.mk, Zpz_sc01507.1.g00040.1.sm.mkhc, Zpz_sc00863.1.g00010.1.am.mk, Zpz_sc04878.1.g00010.1.am.mk, Zpz_sc01891.1.g00110.1.am.mk, Zpz_sc00229.1.g00190.1.am.mkhc, Zpz_sc01344.1.g00070.1.am.mk,
Zpz_sc02759.1.g00030.1.sm.mkhc, Zpz_sc02632.1.g00010.1.es.mkhc, Zpz_sc03625.1.g00040.1.am.mkhc, Zpz_sc02444.1.g00040.1.sm.mk, Zpz_sc00310.1.g00360.1.sm.mkhc, Zpz_sc02254.1.g00130.1.am.mk, Zpz_sc01956.1.g00040.1.am.mk, Zpz_sc01006.1.g00100.1.sm.mkhc, Zpz_sc03736.1.g00040.1.es.mkhc, Zpz_sc00146.1.g00010.1.am.mk, Zpz_sc01476.1.g00110.1.sm.mk, Zpz_sc00509.1.g00300.1.sm.mkhc, Zpz_sc00389.1.g00470.1.am.mk, Zpz_sc03204.1.g00020.1.sm.mkhc, Zpz_sc00160.1.g00230.1.am.mkhc, Zpz_sc01048.1.g00060.1.am.mk, Zpz_sc06069.1.g00010.1.am.mk, Zpz_sc00767.1.g00160.1.am.mk, Zpz_sc04390.1.g00020.1.am.mk, Zpz_sc03188.1.g00030.1.am.mkhc, Zpz_sc00255.1.g00070.1.sm.mk, Zpz_sc00455.1.g00040.1.sm.mk, Zpz_sc00291.1.g00060.1.am.mk, Zpz_sc00188.1.g00240.1.sm.mk, Zpz_sc01422.1.g00130.1.sm.mk,
Zpz_sc00356.1.g00430.1.am.mk, Zpz_sc00509.1.g00050.1.am.mk, Zpz_sc00361.1.g00100.1.am.mk, Zpz_sc03281.1.g00060.1.sm.mkhc, Zpz_sc01725.1.g00130.1.am.mk, Zpz_sc00237.1.g00070.1.am.mk, Zpz_sc01653.1.g00030.1.sm.mk, Zpz_sc00144.1.g00250.1.sm.mkhc, Zpz_sc01819.1.g00050.1.sm.mkhc, Zpz_sc01410.1.g00090.1.sm.mkhc, Zpz_sc00321.1.g00090.1.sm.mkhc, Zpz_sc02457.1.g00040.1.am.mk, Zpz_sc00390.1.g00070.1.am.mk, Zpz_sc00637.1.g00110.1.sm.mk, Zpz_sc01334.1.g00150.1.am.mk, Zpz_sc01126.1.g00130.1.sm.mk, Zpz_sc01431.1.g00100.1.am.mk, Zpz_sc00083.1.g00340.1.am.mk, Zpz_sc03935.1.g00080.1.sm.mk, Zpz_sc01210.1.g00090.1.sm.mk, Zpz_sc04959.1.g00010.1.am.mk, Zpz_sc00084.1.g00660.1.am.mkhc, Zpz_sc03603.1.g00050.1.sm.mkhc, Zpz_sc02075.1.g00040.1.sm.mk, Zpz_sc00138.1.g00210.1.am.mk,
Zpz_sc01408.1.g00020.1.sm.mkhc, Zpz_sc01454.1.g00090.1.sm.mkhc, Zpz_sc02806.1.g00070.1.am.mk, Zpz_sc04108.1.g00020.1.sm.mk, Zpz_sc00005.1.g00510.1.am.mk, Zpz_sc00008.1.g00140.1.sm.mk, Zpz_sc00490.1.g00070.1.am.mk, Zpz_sc04741.1.g00010.1.sm.mkhc, Zpz_sc01598.1.g00080.1.am.mk, Zpz_sc04271.1.g00010.1.am.mkhc, Zpz_sc00595.1.g00320.1.am.mk, Zpz_sc03662.1.g00080.1.am.mk, Zpz_sc01966.1.g00110.1.am.mk, Zpz_sc00645.1.g00350.1.am.mk, Zpz_sc00097.1.g00460.1.sm.mkhc, Zpz_sc03731.1.g00030.1.am.mk, Zpz_sc01738.1.g00010.1.am.mk, Zpz_sc05885.1.g00010.1.am.mkhc, Zpz_sc00172.1.g00580.1.am.mk, Zpz_sc04863.1.g00010.1.am.mk, Zpz_sc00480.1.g00050.1.am.mk, Zpz_sc00764.1.g00330.1.am.mk, Zpz_sc03932.1.g00020.1.am.mk, Zpz_sc00560.1.g00160.1.am.mk, Zpz_sc00990.1.g00090.1.sm.mk,
Zpz_sc07477.1.g00010.1.am.mk, Zpz_sc00013.1.g00280.1.sm.mkhc, Zpz_sc00094.1.g00030.1.am.mk, Zpz_sc01221.1.g00180.1.sm.mkhc, Zpz_sc00195.1.g00130.1.sm.mkhc, Zpz_sc00836.1.g00050.1.am.mk, Zpz_sc01781.1.g00020.1.am.mk, Zpz_sc00292.1.g00120.1.am.mk, Zpz_sc00765.1.g00160.1.sm.mk, Zpz_sc00299.1.g00080.1.am.mk, Zpz_sc00007.1.g01040.1.sm.mkhc, Zpz_sc02469.1.g00010.1.am.mk, Zpz_sc01024.1.g00040.1.sm.mk, Zpz_sc00847.1.g00040.1.am.mkhc, Zpz_sc01397.1.g00220.1.sm.mkhc, Zpz_sc00101.1.g00320.1.sm.mk, Zpz_sc05397.1.g00020.1.am.mkhc, Zpz_sc02092.1.g00080.1.am.mk, Zpz_sc00876.1.g00130.1.sm.mkhc, Zpz_sc01270.1.g00020.1.sm.mk, Zpz_sc01600.1.g00020.1.am.mkhc, Zpz_sc02102.1.g00130.1.sm.mk, Zpz_sc00942.1.g00170.1.am.mk, Zpz_sc04946.1.g00040.1.am.mk, Zpz_sc01665.1.g00050.1.sm.mk,
Zpz_sc00001.1.g00240.1.am.mkhc, Zpz_sc03992.1.g00050.1.am.mk, Zpz_sc00522.1.g00330.1.am.mkhc, Zpz_sc00448.1.g00030.1.am.mkhc, Zpz_sc01121.1.g00210.1.am.mk, Zpz_sc03294.1.g00050.1.am.mk, Zpz_sc00783.1.g00200.1.sm.mk, Zpz_sc00906.1.g00050.1.sm.mkhc, Zpz_sc00097.1.g00720.1.am.mkhc, Zpz_sc00140.1.g00400.1.am.mkhc, Zpz_sc01299.1.g00170.1.sm.mk, Zpz_sc01894.1.g00140.1.am.mk, Zpz_sc00004.1.g00490.1.sm.mk, Zpz_sc00588.1.g00260.1.sm.mk, Zpz_sc00190.1.g00220.1.am.mk, Zpz_sc02651.1.g00010.1.am.mk, Zpz_sc01793.1.g00090.1.sm.mkhc, Zpz_sc00787.1.g00040.1.sm.mkhc, Zpz_sc02848.1.g00060.1.sm.mkhc, Zpz_sc00509.1.g00180.1.sm.mkhc, Zpz_sc00851.1.g00160.1.sm.mkhc, Zpz_sc00089.1.g00170.1.am.mk, Zpz_sc01316.1.g00020.1.am.mk, Zpz_sc00702.1.g00050.1.am.mkhc, Zpz_sc00520.1.g00040.1.am.mk,
Zpz_sc01143.1.g00040.1.sm.mk, Zpz_sc00854.1.g00260.1.am.mk, Zpz_sc00160.1.g00320.1.am.mkhc, Zpz_sc00533.1.g00140.1.sm.mkhc, Zpz_sc00585.1.g00030.1.sm.mkhc, Zpz_sc00171.1.g00100.1.sm.mkhc, Zpz_sc03278.1.g00050.1.am.mk, Zpz_sc00430.1.g00050.1.am.mk, Zpz_sc00553.1.g00150.1.am.mk, Zpz_sc00400.1.g00100.1.am.mk, Zpz_sc00563.1.g00160.1.am.mk, Zpz_sc00516.1.g00060.1.am.mk, Zpz_sc00033.1.g00220.1.am.mk, Zpz_sc00195.1.g00200.1.am.mk, Zpz_sc00512.1.g00150.1.am.mk, Zpz_sc00981.1.g00040.1.am.mk, Zpz_sc02876.1.g00050.1.am.mk, Zpz_sc00735.1.g00260.1.am.mk, Zpz_sc01385.1.g00060.1.sm.mkhc, Zpz_sc02461.1.g00010.1.sm.mkhc, Zpz_sc00273.1.g00220.1.am.mk, Zpz_sc00005.1.g00030.1.sm.mkhc, Zpz_sc00687.1.g00180.1.sm.mkhc, Zpz_sc01631.1.g00120.1.am.mk, Zpz_sc00501.1.g00230.1.am.mk,
Zpz_sc04439.1.g00020.1.sm.mk, Zpz_sc02891.1.g00010.1.am.mk, Zpz_sc00946.1.g00100.1.am.mk, Zpz_sc00935.1.g00180.1.sm.mk, Zpz_sc00046.1.g00330.1.am.mk, Zpz_sc02306.1.g00030.1.am.mk, Zpz_sc00307.1.g00180.1.am.mk, Zpz_sc00078.1.g00010.1.sm.mkhc, Zpz_sc00373.1.g00170.1.sm.mk, Zpz_sc00430.1.g00070.1.am.mk, Zpz_sc05745.1.g00010.1.am.mk, Zpz_sc00444.1.g00080.1.am.mk, Zpz_sc00441.1.g00160.1.sm.mkhc, Zpz_sc00196.1.g00410.1.am.mk, Zpz_sc00314.1.g00240.1.am.mk, Zpz_sc03375.1.g00010.1.sm.mkhc, Zpz_sc01645.1.g00100.1.sm.mkhc, Zpz_sc00946.1.g00190.1.sm.mkhc, Zpz_sc00181.1.g00100.1.am.mk, Zpz_sc00004.1.g01210.1.sm.mkhc, Zpz_sc01773.1.g00070.1.sm.mkhc, Zpz_sc03824.1.g00070.1.sm.mk, Zpz_sc00393.1.g00070.1.sm.mk, Zpz_sc02040.1.g00020.1.sm.mkhc, Zpz_sc00150.1.g00140.1.am.mk,
Zpz_sc00487.1.g00030.1.am.mk, Zpz_sc02532.1.g00020.1.am.mk, Zpz_sc01385.1.g00040.1.am.mk, Zpz_sc00187.1.g00420.1.am.mk, Zpz_sc00965.1.g00080.1.es.mkhc, Zpz_sc00746.1.g00110.1.am.mk, Zpz_sc00001.1.g01420.1.sm.mkhc, Zpz_sc01003.1.g00270.1.sm.mk, Zpz_sc03576.1.g00030.1.sm.mkhc, Zpz_sc01516.1.g00260.1.sm.mk, Zpz_sc01524.1.g00020.1.sm.mkhc, Zpz_sc03392.1.g00020.1.am.mkhc, Zpz_sc00851.1.g00260.1.am.mk, Zpz_sc00220.1.g00190.1.sm.mk, Zpz_sc02524.1.g00020.1.sm.mk, Zpz_sc00186.1.g00140.1.am.mk, Zpz_sc00519.1.g00080.1.sm.mk, Zpz_sc02562.1.g00030.1.sm.mkhc, Zpz_sc00313.1.g00180.1.sm.mk, Zpz_sc00635.1.g00270.1.am.mk, Zpz_sc00432.1.g00100.1.sm.mk, Zpz_sc01178.1.g00220.1.am.mk, Zpz_sc01687.1.g00100.1.sm.mkhc, Zpz_sc00549.1.g00210.1.am.mk, Zpz_sc00907.1.g00070.1.am.mk,
Zpz_sc01368.1.g00120.1.sm.mk, Zpz_sc00782.1.g00190.1.am.mk, Zpz_sc00316.1.g00210.1.am.mk, Zpz_sc00003.1.g02080.1.am.mk, Zpz_sc00313.1.g00080.1.sm.mkhc, Zpz_sc02741.1.g00020.1.sm.mk, Zpz_sc01427.1.g00040.1.am.mk, Zpz_sc00631.1.g00010.1.sm.mkhc, Zpz_sc01067.1.g00180.1.am.mk, Zpz_sc00400.1.g00020.1.sm.mk, Zpz_sc02677.1.g00080.1.sm.mk, Zpz_sc00033.1.g00200.1.am.mk, Zpz_sc00095.1.g00240.1.am.mk, Zpz_sc01176.1.g00170.1.sm.mk, Zpz_sc00460.1.g00040.1.am.mk, Zpz_sc00375.1.g00120.1.sm.mk, Zpz_sc00038.1.g00240.1.am.mk, Zpz_sc00298.1.g00060.1.sm.mk, Zpz_sc02050.1.g00120.1.am.mk, Zpz_sc02981.1.g00020.1.am.mk, Zpz_sc02745.1.g00040.1.sm.mkhc, Zpz_sc00276.1.g00110.1.am.mk, Zpz_sc01653.1.g00050.1.sm.mk, Zpz_sc03356.1.g00040.1.am.mk, Zpz_sc00782.1.g00280.1.am.mk,
Zpz_sc01307.1.g00180.1.am.mkhc, Zpz_sc02121.1.g00050.1.am.mk, Zpz_sc00438.1.g00090.1.sm.mkhc, Zpz_sc00039.1.g00170.1.sm.mk, Zpz_sc00101.1.g00150.1.am.mk, Zpz_sc00560.1.g00240.1.am.mk, Zpz_sc00108.1.g00070.1.sm.mk, Zpz_sc06949.1.g00010.1.es.mkhc, Zpz_sc02204.1.g00100.1.sm.mk, Zpz_sc00064.1.g00460.1.am.mk, Zpz_sc00047.1.g00560.1.sm.mk, Zpz_sc01689.1.g00040.1.am.mk, Zpz_sc00443.1.g00160.1.sm.mkhc, Zpz_sc05637.1.g00010.1.am.mk, Zpz_sc00234.1.g00410.1.am.mk, Zpz_sc03640.1.g00040.1.sm.mk, Zpz_sc00148.1.g00230.1.am.mkhc, Zpz_sc00945.1.g00120.1.sm.mkhc, Zpz_sc00608.1.g00080.1.sm.mkhc, Zpz_sc00896.1.g00210.1.am.mk, Zpz_sc01417.1.g00210.1.sm.mk, Zpz_sc00378.1.g00010.1.am.mk, Zpz_sc01527.1.g00060.1.sm.mkhc, Zpz_sc00001.1.g01460.1.sm.mkhc, Zpz_sc02214.1.g00020.1.sm.mk,
Zpz_sc00448.1.g00170.1.am.mkhc, Zpz_sc00168.1.g00020.1.sm.mk, Zpz_sc00460.1.g00130.1.sm.mk, Zpz_sc01760.1.g00100.1.am.mkhc, Zpz_sc04887.1.g00040.1.sm.mkhc, Zpz_sc01948.1.g00050.1.sm.mkhc, Zpz_sc02304.1.g00020.1.am.mk, Zpz_sc00096.1.g00600.1.am.mk, Zpz_sc05492.1.g00030.1.sm.mk, Zpz_sc02013.1.g00100.1.sm.mkhc, Zpz_sc00977.1.g00060.1.sm.mkhc, Zpz_sc00029.1.g00470.1.am.mk, Zpz_sc00796.1.g00120.1.sm.mk, Zpz_sc00346.1.g00010.1.sm.mk, Zpz_sc02987.1.g00090.1.sm.mk, Zpz_sc04337.1.g00030.1.am.mk, Zpz_sc00287.1.g00110.1.am.mk, Zpz_sc01973.1.g00090.1.am.mk, Zpz_sc01973.1.g00040.1.am.mk, Zpz_sc01499.1.g00010.1.am.mk, Zpz_sc05214.1.g00050.1.am.mk, Zpz_sc01127.1.g00060.1.am.mk, Zpz_sc01503.1.g00020.1.am.mk, Zpz_sc01266.1.g00060.1.am.mk, Zpz_sc05565.1.g00010.1.sm.mk,
Zpz_sc03436.1.g00060.1.am.mk, Zpz_sc00435.1.g00460.1.sm.mkhc, Zpz_sc00712.1.g00180.1.am.mk, Zpz_sc04949.1.g00020.1.sm.mk, Zpz_sc02446.1.g00030.1.sm.mk, Zpz_sc01447.1.g00010.1.am.mk, Zpz_sc04417.1.g00040.1.am.mk, Zpz_sc00931.1.g00060.1.sm.mkhc, Zpz_sc00281.1.g00300.1.am.mk, Zpz_sc01994.1.g00060.1.sm.mk, Zpz_sc02771.1.g00070.1.am.mk, Zpz_sc00448.1.g00310.1.am.mk, Zpz_sc03624.1.g00020.1.sm.mk, Zpz_sc00103.1.g00650.1.am.mkhc, Zpz_sc00395.1.g00120.1.sm.mkhc, Zpz_sc01141.1.g00020.1.am.mkhc, Zpz_sc02819.1.g00020.1.am.mk, Zpz_sc01085.1.g00120.1.am.mk, Zpz_sc00546.1.g00060.1.am.mkhc, Zpz_sc00003.1.g00370.1.am.mk, Zpz_sc01029.1.g00020.1.sm.mkhc, Zpz_sc01687.1.g00050.1.sm.mk, Zpz_sc00192.1.g00060.1.am.mk, Zpz_sc06113.1.g00010.1.am.mk, Zpz_sc02524.1.g00070.1.sm.mkhc,
Zpz_sc00009.1.g00200.1.am.mk, Zpz_sc00338.1.g00140.1.sm.mkhc, Zpz_sc03179.1.g00020.1.am.mk, Zpz_sc03970.1.g00010.1.am.mk, Zpz_sc02019.1.g00060.1.am.mk, Zpz_sc02243.1.g00010.1.sm.mk, Zpz_sc00941.1.g00090.1.am.mkhc, Zpz_sc00036.1.g01150.1.am.mkhc, Zpz_sc00279.1.g00340.1.am.mk, Zpz_sc00952.1.g00020.1.sm.mkhc, Zpz_sc08027.1.g00010.1.am.mk, Zpz_sc00449.1.g00160.1.sm.mkhc, Zpz_sc00406.1.g00300.1.sm.mkhc, Zpz_sc00181.1.g00430.1.sm.mk, Zpz_sc02153.1.g00120.1.sm.mkhc, Zpz_sc00923.1.g00130.1.sm.mk, Zpz_sc00043.1.g00440.1.am.mk, Zpz_sc03556.1.g00030.1.sm.mkhc, Zpz_sc00533.1.g00040.1.am.mk, Zpz_sc00177.1.g00130.1.am.mk, Zpz_sc01087.1.g00200.1.am.mk, Zpz_sc00275.1.g00060.1.sm.mkhc, Zpz_sc00662.1.g00090.1.am.mk, Zpz_sc07012.1.g00010.1.am.mk, Zpz_sc01140.1.g00080.1.am.mk,
Zpz_sc00733.1.g00170.1.sm.mkhc, Zpz_sc02883.1.g00020.1.sm.mkhc, Zpz_sc01581.1.g00220.1.am.mkhc, Zpz_sc00404.1.g00030.1.sm.mk, Zpz_sc05585.1.g00020.1.am.mk, Zpz_sc01453.1.g00020.1.am.mk, Zpz_sc00764.1.g00050.1.sm.mk, Zpz_sc02497.1.g00110.1.am.mk, Zpz_sc03855.1.g00010.1.am.mk, Zpz_sc02083.1.g00090.1.es.mkhc, Zpz_sc01454.1.g00010.1.sm.mkhc, Zpz_sc00536.1.g00110.1.am.mkhc, Zpz_sc01412.1.g00140.1.am.mk, Zpz_sc05652.1.g00020.1.sm.mk, Zpz_sc02580.1.g00050.1.sm.mkhc, Zpz_sc01752.1.g00100.1.am.mk, Zpz_sc00670.1.g00030.1.sm.mk, Zpz_sc02443.1.g00050.1.sm.mkhc, Zpz_sc00175.1.g00700.1.am.mk, Zpz_sc01801.1.g00050.1.am.mk, Zpz_sc00777.1.g00220.1.sm.mk, Zpz_sc03137.1.g00040.1.am.mk, Zpz_sc00709.1.g00130.1.sm.mkhc, Zpz_sc01548.1.g00030.1.am.mk, Zpz_sc03805.1.g00010.1.am.mk,
Zpz_sc00349.1.g00050.1.am.mk, Zpz_sc00140.1.g00020.1.am.mk, Zpz_sc00003.1.g01200.1.sm.mkhc, Zpz_sc02272.1.g00030.1.am.mk, Zpz_sc00391.1.g00040.1.am.mk, Zpz_sc00554.1.g00100.1.am.mk, Zpz_sc02112.1.g00070.1.am.mk, Zpz_sc00005.1.g00440.1.am.mk, Zpz_sc01372.1.g00090.1.am.mk, Zpz_sc04522.1.g00010.1.am.mk, Zpz_sc00060.1.g00880.1.sm.mkhc, Zpz_sc01321.1.g00040.1.am.mk, Zpz_sc02847.1.g00020.1.am.mk, Zpz_sc02534.1.g00060.1.sm.mk, Zpz_sc00013.1.g00010.1.sm.mkhc, Zpz_sc01268.1.g00040.1.sm.mk, Zpz_sc00054.1.g00300.1.am.mk, Zpz_sc02281.1.g00080.1.sm.mk, Zpz_sc02241.1.g00020.1.am.mk, Zpz_sc00030.1.g00930.1.am.mk, Zpz_sc01423.1.g00110.1.am.mk, Zpz_sc00137.1.g00250.1.sm.mkhc, Zpz_sc05297.1.g00010.1.sm.mkhc, Zpz_sc01857.1.g00060.1.sm.mkhc, Zpz_sc00064.1.g00090.1.am.mkhc,
Zpz_sc00200.1.g00370.1.am.mk, Zpz_sc00659.1.g00090.1.am.mk, Zpz_sc00020.1.g00790.1.am.mk, Zpz_sc00889.1.g00100.1.sm.mkhc, Zpz_sc00942.1.g00100.1.am.mkhc, Zpz_sc03555.1.g00060.1.sm.mk, Zpz_sc00820.1.g00200.1.sm.mk, Zpz_sc00140.1.g00650.1.am.mk, Zpz_sc00022.1.g00100.1.am.mk, Zpz_sc02249.1.g00050.1.am.mk, Zpz_sc00144.1.g00070.1.am.mk, Zpz_sc05706.1.g00010.1.am.mkhc, Zpz_sc00814.1.g00180.1.am.mk, Zpz_sc00485.1.g00250.1.am.mk, Zpz_sc00779.1.g00070.1.am.mk, Zpz_sc00187.1.g00410.1.am.mk, Zpz_sc01372.1.g00180.1.am.mk, Zpz_sc00070.1.g00110.1.sm.mk, Zpz_sc00050.1.g00340.1.am.mk, Zpz_sc01884.1.g00090.1.sm.mkhc, Zpz_sc00418.1.g00040.1.sm.mkhc, Zpz_sc01456.1.g00030.1.am.mk, Zpz_sc00039.1.g00470.1.sm.mk, Zpz_sc00913.1.g00070.1.sm.mk, Zpz_sc00206.1.g00070.1.sm.mkhc,
Zpz_sc00045.1.g00370.1.am.mk, Zpz_sc00609.1.g00140.1.am.mk, Zpz_sc00289.1.g00260.1.am.mk, Zpz_sc01849.1.g00090.1.sm.mkhc, Zpz_sc02501.1.g00030.1.am.mk, Zpz_sc00519.1.g00010.1.sm.mk, Zpz_sc02840.1.g00070.1.sm.mk, Zpz_sc00034.1.g00380.1.am.mk, Zpz_sc01119.1.g00070.1.am.mk, Zpz_sc01591.1.g00200.1.am.mk, Zpz_sc00525.1.g00100.1.sm.mkhc, Zpz_sc00635.1.g00220.1.am.mkhc, Zpz_sc00008.1.g00340.1.am.mk, Zpz_sc01847.1.g00060.1.sm.mk, Zpz_sc01008.1.g00060.1.am.mk, Zpz_sc02249.1.g00060.1.sm.mkhc, Zpz_sc01365.1.g00110.1.am.mk, Zpz_sc00220.1.g00220.1.am.mk, Zpz_sc00069.1.g00640.1.sm.mk, Zpz_sc00063.1.g00290.1.sm.mk, Zpz_sc02020.1.g00090.1.am.mk, Zpz_sc00784.1.g00080.1.sm.mkhc, Zpz_sc03922.1.g00050.1.am.mk, Zpz_sc04517.1.g00040.1.sm.mk, Zpz_sc01003.1.g00100.1.sm.mk,
Zpz_sc00654.1.g00220.1.am.mk, Zpz_sc03359.1.g00020.1.am.mk, Zpz_sc04179.1.g00020.1.sm.mk, Zpz_sc01698.1.g00070.1.am.mk, Zpz_sc01043.1.g00020.1.sm.mk, Zpz_sc02894.1.g00080.1.am.mk, Zpz_sc00234.1.g00360.1.sm.mkhc, Zpz_sc00509.1.g00070.1.am.mk, Zpz_sc02250.1.g00100.1.am.mk, Zpz_sc01266.1.g00150.1.sm.mk, Zpz_sc01505.1.g00070.1.es.mkhc, Zpz_sc00712.1.g00190.1.am.mk, Zpz_sc03832.1.g00010.1.am.mk, Zpz_sc00034.1.g00270.1.sm.mk, Zpz_sc01089.1.g00050.1.am.mk, Zpz_sc00001.1.g00530.1.sm.mkhc, Zpz_sc01377.1.g00070.1.am.mk, Zpz_sc02012.1.g00080.1.sm.mk, Zpz_sc02917.1.g00040.1.am.mkhc, Zpz_sc01404.1.g00040.1.am.mkhc, Zpz_sc01442.1.g00010.1.sm.mkhc, Zpz_sc00026.1.g00860.1.am.mk, Zpz_sc00745.1.g00020.1.sm.mk, Zpz_sc01611.1.g00150.1.am.mk, Zpz_sc03259.1.g00060.1.sm.mkhc,
Zpz_sc01216.1.g00020.1.am.mk, Zpz_sc01963.1.g00180.1.sm.mkhc, Zpz_sc01011.1.g00110.1.sm.mk, Zpz_sc01194.1.g00120.1.sm.mk, Zpz_sc00472.1.g00350.1.sm.mk, Zpz_sc00890.1.g00040.1.sm.mk, Zpz_sc00906.1.g00110.1.sm.mkhc, Zpz_sc00393.1.g00180.1.am.mk, Zpz_sc00334.1.g00370.1.sm.mkhc, Zpz_sc03833.1.g00030.1.am.mk, Zpz_sc00783.1.g00100.1.am.mk, Zpz_sc03162.1.g00040.1.am.mk, Zpz_sc02499.1.g00010.1.sm.mkhc, Zpz_sc01296.1.g00270.1.am.mk, Zpz_sc00164.1.g00080.1.am.mk, Zpz_sc00015.1.g00600.1.sm.mk, Zpz_sc00032.1.g00620.1.am.mk, Zpz_sc00744.1.g00110.1.am.mk, Zpz_sc00443.1.g00020.1.am.mk, Zpz_sc00458.1.g00060.1.am.mk, Zpz_sc06690.1.g00010.1.sm.mk, Zpz_sc00017.1.g00770.1.sm.mk, Zpz_sc00329.1.g00200.1.am.mk, Zpz_sc01119.1.g00090.1.am.mk, Zpz_sc05291.1.g00020.1.am.mk,
Zpz_sc00445.1.g00290.1.am.mk, Zpz_sc00423.1.g00120.1.am.mk, Zpz_sc04903.1.g00050.1.am.mk, Zpz_sc00014.1.g00230.1.am.mkhc, Zpz_sc06053.1.g00010.1.am.mk, Zpz_sc02495.1.g00030.1.sm.mkhc, Zpz_sc00055.1.g00640.1.es.mkhc, Zpz_sc00765.1.g00130.1.am.mk, Zpz_sc01080.1.g00080.1.sm.mkhc, Zpz_sc00154.1.g00200.1.sm.mkhc, Zpz_sc01247.1.g00110.1.sm.mkhc, Zpz_sc01135.1.g00130.1.am.mk, Zpz_sc01562.1.g00030.1.am.mk, Zpz_sc01488.1.g00160.1.am.mk, Zpz_sc00309.1.g00050.1.am.mk, Zpz_sc00538.1.g00080.1.am.mk, Zpz_sc00462.1.g00070.1.am.mkhc, Zpz_sc00246.1.g00230.1.am.mk, Zpz_sc00521.1.g00430.1.sm.mk, Zpz_sc01900.1.g00010.1.am.mk, Zpz_sc00669.1.g00130.1.am.mk, Zpz_sc00103.1.g00490.1.sm.mk, Zpz_sc01713.1.g00010.1.am.mk, Zpz_sc00856.1.g00020.1.am.mkhc, Zpz_sc01747.1.g00050.1.am.mk,
Zpz_sc00924.1.g00160.1.sm.mkhc, Zpz_sc00035.1.g00220.1.sm.mkhc, Zpz_sc00012.1.g00120.1.am.mk, Zpz_sc01118.1.g00020.1.am.mkhc, Zpz_sc00016.1.g01330.1.am.mk, Zpz_sc01482.1.g00150.1.am.mk, Zpz_sc01732.1.g00090.1.am.mk, Zpz_sc00374.1.g00220.1.am.mk, Zpz_sc03047.1.g00010.1.sm.mk, Zpz_sc03465.1.g00010.1.am.mk, Zpz_sc02999.1.g00030.1.am.mk, Zpz_sc01917.1.g00020.1.sm.mkhc, Zpz_sc00879.1.g00010.1.am.mk, Zpz_sc01328.1.g00110.1.am.mk, Zpz_sc00146.1.g00520.1.am.mk, Zpz_sc03639.1.g00010.1.sm.mk, Zpz_sc03383.1.g00060.1.am.mk, Zpz_sc00407.1.g00240.1.am.mk, Zpz_sc01661.1.g00020.1.am.mk, Zpz_sc00026.1.g00380.1.am.mkhc, Zpz_sc00777.1.g00270.1.am.mk, Zpz_sc00509.1.g00190.1.am.mk, Zpz_sc01446.1.g00080.1.am.mk, Zpz_sc06266.1.g00010.1.am.mk, Zpz_sc02635.1.g00030.1.am.mk,
Zpz_sc00108.1.g00200.1.am.mk, Zpz_sc02552.1.g00040.1.am.mk, Zpz_sc01956.1.g00070.1.am.mk, Zpz_sc00002.1.g00700.1.am.mk, Zpz_sc00084.1.g00520.1.am.mk, Zpz_sc00016.1.g01040.1.am.mk, Zpz_sc00281.1.g00420.1.am.mk, Zpz_sc00057.1.g00300.1.am.mk, Zpz_sc01498.1.g00110.1.sm.mk, Zpz_sc01550.1.g00120.1.sm.mkhc, Zpz_sc03120.1.g00030.1.am.mk, Zpz_sc03216.1.g00030.1.am.mk, Zpz_sc00002.1.g00530.1.am.mk, Zpz_sc00246.1.g00360.1.sm.mk, Zpz_sc00610.1.g00130.1.sm.mkhc, Zpz_sc00192.1.g00300.1.sm.mkhc, Zpz_sc00177.1.g00010.1.am.mk, Zpz_sc00606.1.g00280.1.sm.mkhc, Zpz_sc05375.1.g00010.1.am.mk, Zpz_sc05543.1.g00030.1.am.mk, Zpz_sc00847.1.g00090.1.am.mk, Zpz_sc02446.1.g00150.1.am.mk, Zpz_sc04213.1.g00020.1.am.mk, Zpz_sc02250.1.g00010.1.sm.mkhc, Zpz_sc01633.1.g00170.1.sm.mkhc,
Zpz_sc04410.1.g00010.1.am.mkhc, Zpz_sc00422.1.g00330.1.sm.mkhc, Zpz_sc00221.1.g00300.1.sm.mkhc, Zpz_sc00167.1.g00320.1.sm.mk, Zpz_sc00957.1.g00140.1.sm.mk, Zpz_sc00190.1.g00290.1.am.mk, Zpz_sc02860.1.g00010.1.sm.mkhc, Zpz_sc01499.1.g00030.1.am.mk, Zpz_sc00179.1.g00190.1.am.mk, Zpz_sc02132.1.g00080.1.am.mk, Zpz_sc00596.1.g00180.1.sm.mkhc, Zpz_sc01173.1.g00130.1.sm.mk, Zpz_sc01056.1.g00160.1.sm.mkhc, Zpz_sc00586.1.g00070.1.sm.mkhc, Zpz_sc00790.1.g00100.1.am.mk, Zpz_sc00644.1.g00360.1.am.mk, Zpz_sc00278.1.g00200.1.sm.mkhc, Zpz_sc02583.1.g00050.1.sm.mk, Zpz_sc00327.1.g00110.1.am.mk, Zpz_sc03028.1.g00010.1.sm.mkhc, Zpz_sc00122.1.g00180.1.am.mk, Zpz_sc01637.1.g00170.1.sm.mkhc, Zpz_sc06388.1.g00040.1.sm.mk, Zpz_sc03069.1.g00030.1.sm.mk, Zpz_sc01516.1.g00240.1.sm.mk,
Zpz_sc02266.1.g00030.1.sm.mkhc, Zpz_sc00912.1.g00060.1.am.mk, Zpz_sc02205.1.g00020.1.sm.mk, Zpz_sc00087.1.g00320.1.am.mk, Zpz_sc00491.1.g00330.1.sm.mkhc, Zpz_sc00397.1.g00190.1.sm.mk, Zpz_sc01441.1.g00070.1.am.mk, Zpz_sc02474.1.g00010.1.am.mk, Zpz_sc02266.1.g00040.1.am.mk, Zpz_sc00785.1.g00030.1.sm.mkhc, Zpz_sc00366.1.g00330.1.sm.mkhc, Zpz_sc00341.1.g00090.1.am.mkhc, Zpz_sc03660.1.g00020.1.sm.mk, Zpz_sc01325.1.g00130.1.sm.mk, Zpz_sc00389.1.g00050.1.am.mk, Zpz_sc02556.1.g00100.1.am.mk, Zpz_sc01619.1.g00040.1.sm.mk, Zpz_sc00011.1.g00050.1.am.mk, Zpz_sc00111.1.g00640.1.sm.mkhc, Zpz_sc02254.1.g00040.1.sm.mkhc, Zpz_sc03029.1.g00010.1.am.mk, Zpz_sc01877.1.g00030.1.sm.mkhc, Zpz_sc00174.1.g00030.1.am.mk, Zpz_sc00096.1.g00110.1.sm.mkhc, Zpz_sc00814.1.g00060.1.sm.mkhc,
Zpz_sc00883.1.g00100.1.sm.mkhc, Zpz_sc00835.1.g00150.1.am.mkhc, Zpz_sc00108.1.g00630.1.am.mk, Zpz_sc00811.1.g00290.1.am.mk, Zpz_sc01439.1.g00080.1.sm.mkhc, Zpz_sc00088.1.g00120.1.am.mkhc, Zpz_sc03617.1.g00040.1.am.mk, Zpz_sc00845.1.g00060.1.sm.mk, Zpz_sc02410.1.g00010.1.am.mk, Zpz_sc00277.1.g00020.1.am.mk, Zpz_sc01971.1.g00060.1.am.mk, Zpz_sc01074.1.g00100.1.am.mk, Zpz_sc01911.1.g00020.1.am.mk, Zpz_sc03321.1.g00050.1.sm.mk, Zpz_sc00452.1.g00340.1.am.mk, Zpz_sc05534.1.g00010.1.am.mk, Zpz_sc01892.1.g00060.1.sm.mk, Zpz_sc00932.1.g00200.1.am.mk, Zpz_sc00421.1.g00280.1.am.mk, Zpz_sc03444.1.g00010.1.am.mk, Zpz_sc01006.1.g00170.1.am.mkhc, Zpz_sc03467.1.g00020.1.sm.mkhc, Zpz_sc02364.1.g00110.1.am.mk, Zpz_sc00955.1.g00090.1.sm.mkhc, Zpz_sc00657.1.g00190.1.am.mk,
Zpz_sc05853.1.g00020.1.am.mk, Zpz_sc01263.1.g00030.1.am.mk, Zpz_sc06324.1.g00010.1.am.mk, Zpz_sc00218.1.g00010.1.sm.mk, Zpz_sc02941.1.g00020.1.am.mk, Zpz_sc02658.1.g00050.1.am.mk, Zpz_sc00780.1.g00010.1.am.mk, Zpz_sc01524.1.g00010.1.am.mkhc, Zpz_sc01291.1.g00150.1.am.mk, Zpz_sc00223.1.g00360.1.sm.mkhc, Zpz_sc00466.1.g00120.1.sm.mk, Zpz_sc06118.1.g00010.1.sm.mk, Zpz_sc00292.1.g00330.1.am.mk, Zpz_sc00236.1.g00150.1.am.mk, Zpz_sc01752.1.g00030.1.sm.mkhc, Zpz_sc04426.1.g00030.1.am.mkhc, Zpz_sc01956.1.g00050.1.sm.mkhc, Zpz_sc02514.1.g00010.1.sm.mkhc, Zpz_sc01571.1.g00030.1.sm.mk, Zpz_sc00824.1.g00070.1.sm.mk, Zpz_sc00243.1.g00430.1.am.mk, Zpz_sc00560.1.g00280.1.sm.mkhc, Zpz_sc00484.1.g00050.1.am.mk, Zpz_sc00099.1.g00130.1.es.mkhc, Zpz_sc00142.1.g00100.1.am.mk,
Zpz_sc01722.1.g00060.1.sm.mk, Zpz_sc02157.1.g00040.1.sm.mkhc, Zpz_sc00196.1.g00170.1.sm.mkhc, Zpz_sc00321.1.g00180.1.sm.mkhc, Zpz_sc02258.1.g00100.1.sm.mkhc, Zpz_sc01328.1.g00080.1.am.mkhc, Zpz_sc01186.1.g00040.1.sm.mk, Zpz_sc02407.1.g00030.1.am.mk, Zpz_sc00111.1.g00600.1.sm.mkhc, Zpz_sc03389.1.g00070.1.sm.mk, Zpz_sc02565.1.g00020.1.sm.mk, Zpz_sc00096.1.g00250.1.sm.mkhc, Zpz_sc02846.1.g00020.1.sm.mk, Zpz_sc03568.1.g00010.1.am.mk, Zpz_sc00996.1.g00100.1.am.mkhc, Zpz_sc00675.1.g00060.1.sm.mkhc, Zpz_sc00072.1.g00400.1.am.mkhc, Zpz_sc03417.1.g00030.1.sm.mk, Zpz_sc01552.1.g00140.1.sm.mk, Zpz_sc03261.1.g00030.1.am.mk, Zpz_sc02357.1.g00080.1.sm.mkhc, Zpz_sc00911.1.g00090.1.am.mk, Zpz_sc01900.1.g00030.1.am.mk, Zpz_sc04810.1.g00030.1.am.mk, Zpz_sc01401.1.g00030.1.sm.mk,
Zpz_sc00046.1.g00920.1.am.mk, Zpz_sc00341.1.g00180.1.sm.mkhc, Zpz_sc00878.1.g00050.1.am.mk, Zpz_sc02191.1.g00040.1.am.mkhc, Zpz_sc04365.1.g00020.1.sm.mk, Zpz_sc01369.1.g00010.1.sm.mk, Zpz_sc02040.1.g00080.1.sm.mk, Zpz_sc00020.1.g00530.1.sm.mkhc, Zpz_sc02315.1.g00040.1.am.mk, Zpz_sc05148.1.g00010.1.am.mk, Zpz_sc04461.1.g00010.1.am.mk, Zpz_sc00933.1.g00130.1.es.mkhc, Zpz_sc00983.1.g00120.1.sm.mk, Zpz_sc00117.1.g00580.1.am.mk, Zpz_sc05396.1.g00010.1.am.mkhc, Zpz_sc02485.1.g00010.1.sm.mkhc, Zpz_sc00142.1.g00570.1.sm.mk, Zpz_sc00999.1.g00080.1.am.mk, Zpz_sc00008.1.g00090.1.sm.mk, Zpz_sc03334.1.g00020.1.sm.mkhc, Zpz_sc00702.1.g00060.1.am.mk, Zpz_sc00007.1.g00580.1.am.mk, Zpz_sc02213.1.g00090.1.am.mkhc, Zpz_sc01139.1.g00060.1.am.mk, Zpz_sc00239.1.g00290.1.am.mk
